Organism: Kitasatospora viridis. Proteins placed by automatic annotation (unreviewed entries).

Member: purine-nucleoside phosphorylase (EC 2.4.2.1). Genes: FHX73_12534 (A0A561TWD1), FHX73_11927 (A0A561UCQ0)
  a purine D-ribonucleoside + phosphate = a purine nucleobase + alpha-D-ribose 1-phosphate [RHEA:19805]
Member: purine-nucleoside phosphorylase (EC 2.4.2.1). Genes: FHX73_113504 (A0A561UJY1)
  a purine 2'-deoxy-D-ribonucleoside + phosphate = a purine nucleobase + 2-deoxy-alpha-D-ribose 1-phosphate [RHEA:36431]

Pathway: purine nucleoside salvage (purine metabolism) in Kitasatospora viridis.
